Pathway: Nucleotide excision repair - Pseudomonas khavaziana
KEGG pathway pkv03420
Organism: Pseudomonas khavaziana (Prokaryotes > Bacteria > other Gammaproteobacteria > Pseudomonas)
Genes are placed on KEGG's reference pathway by orthology. The organism may not use every step.
Only part of this genome's gene assignments is listed here.
Class: Genetic Information Processing > Replication and repair

Nucleotide excision repair (NER) is a mechanism to recognize and repair bulky DNA damage caused by compounds, environmental carcinogens, and exposure to UV-light. In humans hereditary defects in the NER pathway are linked to at least three diseases: xeroderma pigmentosum (XP), Cockayne syndrome (CS), and trichothiodystrophy (TTD). The repair of damaged DNA involves at least 30 polypeptides within two different sub-pathways of NER known as transcription-coupled repair (TCR-NER) and global genome repair (GGR-NER). TCR refers to the expedited repair of lesions located in the actively transcribed strand of genes by RNA polymerase II (RNAP II). In GGR-NER the first step of damage recognition involves XPC-hHR23B complex together with XPE complex (in prokaryotes, uvrAB complex). The following steps of GGR-NER and TCR-NER are similar.

## Genes
* ligA (QYQ93_21375): DNA ligase (NAD+) [K01972; EC 6.5.1.2]
* ligB (QYQ93_27190): DNA ligase (NAD+) [K01972; EC 6.5.1.2]
* polA (QYQ93_01340): DNA polymerase I [K02335; EC 2.7.7.7]
* uvrD (QYQ93_00585): ATP-dependent DNA helicase UvrD/PcrA/SRS2 [K03657; EC 5.6.2.4]
* uvrA (QYQ93_16835): excinuclease ABC subunit A [K03701]
* uvrA (QYQ93_26130): excinuclease ABC subunit A [K03701]
* uvrB (QYQ93_19510): excinuclease ABC subunit B [K03702]
* uvrC (QYQ93_11050): excinuclease ABC subunit C [K03703]
* mfd (QYQ93_08800): transcription-repair coupling factor (superfamily II helicase) [K03723; EC 5.6.2.4]
